Base excision repair - Marinobacterium sediminicola
KEGG pathway msec03410
Organism: Marinobacterium sediminicola (Prokaryotes > Bacteria > other Gammaproteobacteria > Marinobacterium)
The steps and any description are KEGG's general ones. This genome's genes are matched to them by orthology.
Class: Genetic Information Processing > Replication and repair

Base excision repair (BER) is the predominant DNA damage repair pathway for the processing of small base lesions, derived from oxidation and alkylation damages. BER is normally defined as DNA repair initiated by lesion-specific DNA glycosylases and completed by either of the two sub-pathways: short-patch BER where only one nucleotide is replaced and long-patch BER where 2-13 nucleotides are replaced. Each sub-pathway of BER relies on the formation of protein complexes that assemble at the site of the DNA lesion and facilitate repair in a coordinated fashion. This process of complex formation appears to provide an increase in specificity and efficiency to the BER pathway, thereby facilitating the maintenance of genome integrity by preventing the accumulation of highly toxic repair intermediates.

Genes:
nth (LN244_05670): endonuclease III [K10773; EC 3.2.2.-, 4.2.99.18]
ung (LN244_03390): uracil-DNA glycosylase [K03648; EC 3.2.2.27]
mutY (LN244_00240): A/G-specific adenine glycosylase [K03575; EC 3.2.2.31]
mutM (LN244_16075): bifunctional DNA-formamidopyrimidine glycosylase/DNA-(apurinic or apyrimidinic site) lyase [K10563; EC 3.2.2.23, 4.2.99.18]
LN244_00160: DNA-3-methyladenine glycosylase I [K01246; EC 3.2.2.20]
LN244_00490: exodeoxyribonuclease III [K01142; EC 3.1.11.2]
xthA (LN244_07085): exodeoxyribonuclease III [K01142; EC 3.1.11.2]
nfo (LN244_01965): deoxyribonuclease IV [K01151; EC 3.1.21.2]
polA (LN244_00405): DNA polymerase I [K02335; EC 2.7.7.7]
recJ (LN244_01955): single-stranded-DNA-specific exonuclease RecJ [K07462; EC 3.1.-.-]
ligA (LN244_13700): NAD-dependent DNA ligase LigA [K01972; EC 6.5.1.2]
